Phospholipid metabolism in Morganella morganii subsp. morganii KT

Class: Lipid metabolism. Proteins placed by automatic annotation (unreviewed entries).

Member: acyl phosphate:glycerol-3-phosphate acyltransferase (EC 2.3.1.275). Genes: plsY (MU9_3291, M1RPE4)
  an acyl phosphate + sn-glycerol 3-phosphate = a 1-acyl-sn-glycero-3-phosphate + phosphate [RHEA:34075]
Member: phosphate acyltransferase (EC 2.3.1.274). Genes: plsX (MU9_2731, J7TXF4)
  a fatty acyl-[ACP] + phosphate = an acyl phosphate + holo-[ACP] [RHEA:42292]
